L-threonine degradation via oxydo-reductase pathway in Flavobacterium haoranii

Class: Amino-acid degradation. Proteins placed by automatic annotation (unreviewed entries).

Sub-pathway: glycine from L-threonine
Step 2 of 2: glycine C-acetyltransferase (EC 2.3.1.29). Genes: kbl (SAMN05444337_0853, A0A1M6E5N2)
  glycine + acetyl-CoA = (2S)-2-amino-3-oxobutanoate + CoA [RHEA:20736]
